External stimuli response > temperature > cold response > ICE-CBF cold acclimation transcriptional cascade > transcription factor (CBF/DREB1)
Glycine max, MapMan bin assignment (PLAZA 5.0)

Identifier: 26.4.3.4.2
Parent bin: External stimuli response > temperature > cold response > ICE-CBF cold acclimation transcriptional cascade

Genes assigned to this bin (4):
LOC100797582, LOC100819565, DREB1-like, LOC100101894
